A KEGG organism pathway
Organism: Candidatus Electronema aureum (Prokaryotes > Bacteria > Thermodesulfobacteriota > Electronema)
The steps and any description are KEGG's general ones. This genome's genes are matched to them by orthology.
Only part of this genome's gene assignments is listed here.

## Reactions
Acetylene => Ethylene. Acetylene + Reduced ferredoxin + 2 H+ + ATP + H2O <=> Ethylene + Oxidized ferredoxin + ADP + Orthophosphate (R05496, EC 1.18.6.1). Catalysed by nitrogenase molybdenum-iron protein alpha chain: nifD (LDFHOB_05275); nitrogenase iron protein NifH: nifH (LDFHOB_05260).

This pathway is Chloroalkane and chloroalkene degradation - Candidatus Electronema aureum.
KEGG pathway eaq00625
Class: Metabolism > Xenobiotics biodegradation and metabolism
